S-adenosyl-L-methionine biosynthesis in Arcanobacterium buesumense

Class: Amino-acid biosynthesis. Proteins placed by automatic annotation (unreviewed entries).

Sub-pathway: S-adenosyl-L-methionine from L-methionine
Step 1 of 1: methionine adenosyltransferase (EC 2.5.1.6). Genes: metK (HC352_04070, A0A6H2ELE7)
  L-methionine + ATP + H2O = S-adenosyl-L-methionine + phosphate + diphosphate [RHEA:21080]
